A KEGG organism pathway
Organism: Winogradskyella sp. PG-2 (Prokaryotes > Bacteria > Bacteroidota > Winogradskyella)
Projected from a reference pathway through KEGG orthologs, so not all of it need apply to this organism.

## Reactions
* Acetyl-CoA <=> Acetoacetyl-CoA. 2 Acetyl-CoA <=> CoA + Acetoacetyl-CoA (R00238, EC 2.3.1.9). Catalysed by acetyl-CoA C-acetyltransferase: WPG_3316.
* (S)-3-Hydroxy-3-methylglutaryl-CoA => Acetoacetate + Acetyl-CoA. (S)-3-Hydroxy-3-methylglutaryl-CoA <=> Acetyl-CoA + Acetoacetate (R01360, EC 4.1.3.4). Catalysed by hydroxymethylglutaryl-CoA lyase: WPG_0062.
* Acetoacetate <=> Acetoacetyl-CoA. Succinyl-CoA + Acetoacetate <=> Succinate + Acetoacetyl-CoA (R00410, EC 2.8.3.5). Catalysed by 3-oxoacid CoA-transferase subunit A: WPG_1406; 3-oxoacid CoA-transferase subunit B: WPG_1407.
* Succinate <=> Fumarate. Quinone + Succinate <=> Hydroquinone + Fumarate (R02164, EC 1.3.5.1). Catalysed by succinate dehydrogenase flavoprotein subunit: WPG_1168; succinate dehydrogenase iron-sulfur subunit: WPG_1167; succinate dehydrogenase cytochrome b subunit: WPG_1169.
* Pyruvate => (S)-2-Acetolactate. (S)-2-Acetolactate + CO2 <=> 2 Pyruvate (R00226, EC 2.2.1.6). Catalysed by acetolactate synthase I/II/III large subunit: WPG_1874; acetolactate synthase I/III small subunit: WPG_1873.
* Pyruvate => Acetyl-CoA. 2 Reduced ferredoxin + Acetyl-CoA + CO2 + 2 H+ <=> 2 Oxidized ferredoxin + Pyruvate + CoA (R01196, EC 1.2.7.1). Catalysed by pyruvate-ferredoxin/flavodoxin oxidoreductase: WPG_1262.
* Crotonoyl-CoA => Butanoyl-CoA. Butanoyl-CoA + NAD+ <=> Crotonoyl-CoA + NADH + H+ (R01171, EC 1.3.1.44). Catalysed by enoyl-[acyl-carrier protein] reductase / trans-2-enoyl-CoA reductase (NAD+): WPG_3437.
* Crotonoyl-CoA <=> (S)-3-Hydroxybutanoyl-CoA. (S)-3-Hydroxybutanoyl-CoA <=> Crotonoyl-CoA + H2O (R03026, EC 4.2.1.150). Catalysed by short-chain-enoyl-CoA hydratase: WPG_1448.
* (S)-3-Hydroxybutanoyl-CoA <=> Acetoacetyl-CoA. (S)-3-Hydroxybutanoyl-CoA + NAD+ <=> Acetoacetyl-CoA + NADH + H+ (R01975, EC 1.1.1.35). Catalysed by 3-hydroxyacyl-CoA dehydrogenase: WPG_2559.
* (S)-3-Hydroxybutanoyl-CoA <=> Acetoacetyl-CoA. (S)-3-Hydroxybutanoyl-CoA + NADP+ <=> Acetoacetyl-CoA + NADPH + H+ (R01976, EC 1.1.1.157). Catalysed by 3-hydroxybutyryl-CoA dehydrogenase: WPG_0682, WPG_3489.

## Compounds on the reference map, across all species
Pyruvate; Acetyl-CoA; L-Glutamate; 2-Oxoglutarate; Succinate; Succinyl-CoA; Fumarate; Methanol; Butanoyl-CoA; Acetoacetate; Acetone; Succinate semialdehyde; Butanoic acid; Acetoacetyl-CoA; 4-Aminobutanoate; (S)-3-Hydroxy-3-methylglutaryl-CoA; (R)-Malate; Diacetyl; (R)-Acetoin; Crotonoyl-CoA; 4-Hydroxybutanoic acid; (R)-3-Hydroxybutanoate; (S)-3-Hydroxybutanoyl-CoA; Maleic acid; Butanal; (S)-Acetoin; Propan-2-ol; Vinylacetyl-CoA; Glutaconyl-1-CoA; Butanoylphosphate; 2-Hydroxyglutarate; (R,R)-Butane-2,3-diol; (S,S)-Butane-2,3-diol; 2-Hydroxyglutaryl-CoA; (R)-3-Hydroxybutanoyl-CoA; (R)-3-((R)-3-Hydroxybutanoyloxy)butanoate; (S)-2-Acetolactate; 1-Butanol; Poly-beta-hydroxybutyrate; 3-Butynoate; 3-Butyn-1-al; 3-Butyn-1-ol; 4-Hydroxybutyryl-CoA; Methyl acetate; meso-2,3-Butanediol; Propane; Butane

The pathway described above: Butanoate metabolism - Winogradskyella sp. PG-2
KEGG pathway win00650
Class: Metabolism > Carbohydrate metabolism

## Related pathways
* Glycolysis / Gluconeogenesis; Citrate cycle (TCA cycle); Alanine, aspartate and glutamate metabolism; Arginine and proline metabolism; Pyruvate metabolism; Vitamin B6 metabolism
